PHAs Metabolism in Pseudonocardia autotrophica DSM 535
Subsystem of EMBL GEMs Pseudonocardia autotrophica DSM 535, a genome-scale metabolic model of Pseudonocardia autotrophica DSM 535. It holds 14 reactions and 2 genes.
The model file names no subsystems; reactions are grouped by the subsystem or pathway that their identifiers have in BiGG, VMH, KEGG or MetaCyc, so a group may be only a fragment of its pathway.

1. DPHAPC100
   CoA + C10:0-Medium-chain length Polyhydroxyalkanoate. => (R)-Hydroxydecanoyl-CoA + Medium-chain length Polyhydroxyalkanoate growing.  (cytosol)
   Genes: WP_085911431.1

2. PHAPC100
   (R)-Hydroxydecanoyl-CoA + Medium-chain length Polyhydroxyalkanoate growing. => CoA + C10:0-Medium-chain length Polyhydroxyalkanoate.  (cytosol)
   Genes: WP_085916143.1

3. PHAPC120
   (R)-3-Hydroxydodecanoyl-CoA + Medium-chain length Polyhydroxyalkanoate growing. => CoA + C12:0-Medium-chain length Polyhydroxyalkanoate.  (cytosol)
   Genes: WP_085916143.1

4. DPHAPC120
   CoA + C12:0-Medium-chain length Polyhydroxyalkanoate. => (R)-3-Hydroxydodecanoyl-CoA + Medium-chain length Polyhydroxyalkanoate growing.  (cytosol)
   Genes: WP_085911431.1

5. PHAPC121
   (R)-Hydroxydodecanoyl-5-en-CoA + Medium-chain length Polyhydroxyalkanoate growing. => CoA + C12:1-Medium-chain length Polyhydroxyalkanoate.  (cytosol)
   Genes: WP_085916143.1

6. DPHAPC121
   CoA + C12:1-Medium-chain length Polyhydroxyalkanoate. => (R)-Hydroxydodecanoyl-5-en-CoA + Medium-chain length Polyhydroxyalkanoate growing.  (cytosol)
   Genes: WP_085911431.1

7. PHAPC140
   (R)-3-hydroxytetradecanoyl-coa + Medium-chain length Polyhydroxyalkanoate growing. => CoA + C14:0-Medium-chain length Polyhydroxyalkanoate.  (cytosol)
   Genes: WP_085916143.1

8. DPHAPC140
   CoA + C14:0-Medium-chain length Polyhydroxyalkanoate. => (R)-3-hydroxytetradecanoyl-coa + Medium-chain length Polyhydroxyalkanoate growing.  (cytosol)
   Genes: WP_085911431.1

9. PHAPC141
   (R)-3-hydroxy-cis-myristol-7-eoyl-CoA + Medium-chain length Polyhydroxyalkanoate growing. => CoA + C14:1-Medium-chain length Polyhydroxyalkanoate.  (cytosol)
   Genes: WP_085916143.1

10. DPHAPC141
   CoA + C14:1-Medium-chain length Polyhydroxyalkanoate. => (R)-3-hydroxy-cis-myristol-7-eoyl-CoA + Medium-chain length Polyhydroxyalkanoate growing.  (cytosol)
   Genes: WP_085911431.1

11. PHAPC60
   (R)-Hydroxyhexanoyl-CoA + Medium-chain length Polyhydroxyalkanoate growing. => CoA + C6:0-Medium-chain length Polyhydroxyalkanoate  (cytosol)
   Genes: WP_085916143.1

12. DPHAPC60
   CoA + C6:0-Medium-chain length Polyhydroxyalkanoate => (R)-Hydroxyhexanoyl-CoA + Medium-chain length Polyhydroxyalkanoate growing.  (cytosol)
   Genes: WP_085911431.1

13. PHAPC80
   (R)-Hydroxyoctanoyl-CoA + Medium-chain length Polyhydroxyalkanoate growing. => CoA + C8:0-Medium-chain length Polyhydroxyalkanoate.  (cytosol)
   Genes: WP_085916143.1

14. DPHAPC80
   CoA + C8:0-Medium-chain length Polyhydroxyalkanoate. => (R)-Hydroxyoctanoyl-CoA + Medium-chain length Polyhydroxyalkanoate growing.  (cytosol)
   Genes: WP_085911431.1

Genes: WP_085911431.1, WP_085916143.1